# Folate transport and metabolism - Corynebacterium testudinoris
KEGG pathway cted04981
Organism: Corynebacterium testudinoris (Prokaryotes > Bacteria > Actinomycetota > Corynebacterium)
Genes are placed on KEGG's reference pathway by orthology. The organism may not use every step.
Class: Organismal Systems > Digestive system

Genes:
- CTEST_03815: 5,10-methenyltetrahydrofolate synthetase [K01934; EC 6.3.3.2]
- folA (CTEST_03605): dihydrofolate reductase [K00287; EC 1.5.1.3]
- glyA (CTEST_04360): glycine/serine hydroxymethyltransferase [K00600; EC 2.1.2.1]
- thyA (CTEST_03610): thymidylate synthase [K00560; EC 2.1.1.45]
